phytochromobilin biosynthesis

Organism: Brassica oleracea var. capitata
Source: Boleracea_capitataCyc enzyme list, placed on PMN pathways by enzyme name (computationally predicted pathway/genome database)

Reaction steps:
1. protoheme + 3 dioxygen + 6 reduced ferredoxin [iron-sulfur] cluster + 8 H+ => biliverdin-IX-α + Fe2+ + carbon monoxide + 6 oxidized ferredoxin [iron-sulfur] cluster + 3 H2O (EC 1.14.15.20; RXN-17523)
   enzyme: heme oxygenase, encoded by Bol016275, Bol022201, Bol027145
2. biliverdin-IX-α + 2 reduced ferredoxin [iron-sulfur] cluster + 2 H+ => (3Z)-phytochromobilin + 2 oxidized ferredoxin [iron-sulfur] cluster (EC 1.3.7.4; 1.3.7.4-RXN)
   no enzyme is linked to this step in the database
3. (3Z)-phytochromobilin => (3E)-phytochromobilin (EC 5.2.1; RXN-13968)
   no enzyme is linked to this step in the database

Genes (3): Bol016275, Bol022201, Bol027145

Identifier: PWY-7170
Pathway class: Cofactor, Carrier, and Vitamin Biosynthesis
Linked pathways: protoheme -> heme b biosynthesis I (aerobic)
Evidence in the reference record: experimental
References: PMID 16428602

Summary (from the reference record of this pathway):
Phytochromes are photoreceptors that respond to red and far-red light in photosynthetic organisms. Phytochromes are dimeric proteins with each monomer covalently attached with a bilin chromophore [PMID 16387836, 20534495]. The plant bilin chromophore (3E)-phytochromobilin is synthesized from heme in the chloroplast. The assembly of phytochrome occurs in the cytoplasm. The committed step in phytochromobilin biosynthesis is catalyzed by heme oxygenase (HO). Although HOs with other regiospecificities were known from bacteria and insects, the Arabidopsis HOs were shown to only produce biliverdin (BV) IXalpha isomer from heme [PMID 19860740]. BV is subsequently reduced in plants to (3Z)- and (3E)-phytochromobilin [PMID 7744741]. It's not clear whether the isomerization of (3Z) to (3E)-phytochromobilin is enzyme catalyzed or spontaneous. Different BV reductases with unique double bond specificities found in different organisms divert BV to distinct end products, such as bilirubin in mammals, phycocyanobilin and phycoerythrobilin in cyanobacteria and red algae, and phytochromobilin in plants and green algae [PMID 11283349].
